phaeogem Undaria pinnatifida: (4Z,7Z,10Z,13Z,16Z)-docosapentaenoate biosynthesis (6-desaturase)
Organism: Undaria pinnatifida
10 reactions and 18 genes.

reaction | equation | compartment | EC | gene rule | PMID
RXN-16112 | (7Z,10Z,13Z,16Z)-3-oxodocosatetraenoyl-CoA + NADPH + H+ => (3R,7Z,10Z,13Z,16Z)-3-hydroxydocosatetraenoyl-CoA + NADP+ | cytosol | - | (UNPIN0238CG0120 and UNPIN0238CG0130) or (UNPIN0223CG0030) or (UNPIN0223CG0020) or (UNPIN0253CG0310) | -
RXN-16113 | (3R,7Z,10Z,13Z,16Z)-3-hydroxydocosatetraenoyl-CoA => (2E,7Z,10Z,13Z,16Z)-docosapentaenoyl-CoA + H2O | cytosol | - | (UNPIN0567CG0010) or (UNPIN2912CG0030) | -
RXN-16114 | (2E,7Z,10Z,13Z,16Z)-docosapentaenoyl-CoA + NADPH + H+ => adrenoyl-CoA + NADP+ | cytosol | - | (UNPIN0131CG0130) or (UNPIN0419CG0050) | -
RXN-17109 | (9Z,12Z,15Z,18Z)-3-oxotetracosatetraenoyl-CoA + NADPH + H+ => (3R,9Z,12Z,15Z,18Z)-3-hydroxytetracosatetraenoyl-CoA + NADP+ | cytosol | - | (UNPIN0238CG0120 and UNPIN0238CG0130) or (UNPIN0223CG0030) or (UNPIN0223CG0020) or (UNPIN0253CG0310) | -
RXN-17110 | (3R,9Z,12Z,15Z,18Z)-3-hydroxytetracosatetraenoyl-CoA => (2E,9Z,12Z,15Z,18Z)-tetracosapentaenoyl-CoA + H2O | cytosol | - | (UNPIN0567CG0010) or (UNPIN2912CG0030) | -
RXN-17111 | (2E,9Z,12Z,15Z,18Z)-tetracosapentaenoyl-CoA + NADPH + H+ => (9Z,12Z,15Z,18Z)-tetracosatetraenoyl-CoA + NADP+ | cytosol | - | (UNPIN0131CG0130) or (UNPIN0419CG0050) | -
RXN-17112 | dioxygen + (9Z,12Z,15Z,18Z)-tetracosatetraenoyl-CoA + 2 a ferrocytochrome b5 + 2 H+ => (6Z,9Z,12Z,15Z,18Z)-tetracosapentaenoyl-CoA + 2 H2O + 2 a ferricytochrome b5 | cytosol | - | UNPIN0166CG0070 | -
RXN-17113: acyl-CoA oxidase | (6Z,9Z,12Z,15Z,18Z)-tetracosapentaenoyl-CoA + dioxygen => (2E,6Z,9Z,12Z,15Z,18Z)-tetracosahexaenoyl-CoA + hydrogen peroxide | cytosol | - | (UNPIN0992CG0020) or (UNPIN0035CG0320) or (UNPIN0191CG0050) | -
RXN-17114 | (2E,6Z,9Z,12Z,15Z,18Z)-tetracosahexaenoyl-CoA + H2O => (3S,6Z,9Z,12Z,15Z,18Z)-3-hydroxytetracosapentaenoyl-CoA | cytosol | - | (UNPIN0820CG0050) or (UNPIN0113CG0190) or (UNPIN0114CG0240) or (UNPIN0409CG0130) or (UNPIN0373CG0020) | -
RXN-17116: rxn07743 | CoA + (6Z,9Z,12Z,15Z,18Z)-3-oxotetracosapentaenoyl-CoA => (4Z,7Z,10Z,13Z,16Z)-docosapentaenoyl-CoA + acetyl-CoA | cytosol | - | (UNPIN0820CG0050) or (UNPIN0992CG0020) or (UNPIN0409CG0130) | -